Organism: Boechera stricta
Source: PlantRegMap
Method: promoter scan with the factor's binding motif, no further support

Genes with the motif in their promoter (1182):
Bostr.15774s0181, Bostr.8819s0181, Bostr.19424s0622, Bostr.23794s0499, Bostr.22252s0267, Bostr.23794s0845, Bostr.19424s0472, Bostr.2570s0243, Bostr.7200s0002, Bostr.26833s0122, Bostr.29223s0034, Bostr.3359s0077, Bostr.25993s0302, Bostr.2902s0288, Bostr.3359s0020, Bostr.13671s0265, Bostr.25375s0035, Bostr.5325s0146, Bostr.13129s0414, Bostr.27895s0057, Bostr.7867s1357, Bostr.1460s0077, Bostr.21554s0018, Bostr.19424s0881, Bostr.29827s0064,
Bostr.13839s0002, Bostr.0556s0787, Bostr.7867s0623, Bostr.2570s0217, Bostr.1774s0032, Bostr.3877s0063, Bostr.9638s0089, Bostr.2618s0024, Bostr.2128s0167, Bostr.2570s0249, Bostr.7128s0437, Bostr.5325s0047, Bostr.18351s0117, Bostr.30275s0470, Bostr.1460s0095, Bostr.0556s0704, Bostr.7128s0567, Bostr.7200s0061, Bostr.29827s0051, Bostr.30057s0082, Bostr.30275s0425, Bostr.0124s0110, Bostr.24513s0025, Bostr.3877s0061, Bostr.5325s0130,
Bostr.26833s0318, Bostr.7867s0962, Bostr.12302s0165, Bostr.10689s0092, Bostr.7867s1412, Bostr.23794s0224, Bostr.26833s0252, Bostr.6251s0101, Bostr.2902s0287, Bostr.13129s0061, Bostr.26675s0446, Bostr.7903s0089, Bostr.0568s0056, Bostr.24513s0164, Bostr.0568s0230, Bostr.0568s0277, Bostr.2902s0257, Bostr.24399s0026, Bostr.27895s0035, Bostr.13129s0476, Bostr.12659s0214, Bostr.27991s0039, Bostr.19424s0968, Bostr.26527s0260, Bostr.25463s0146,
Bostr.6251s0138, Bostr.25463s0243, Bostr.2570s0102, Bostr.3359s0111, Bostr.26959s0357, Bostr.11488s0001, Bostr.2983s0177, Bostr.26833s0316, Bostr.11568s0048, Bostr.19424s0296, Bostr.5022s0155, Bostr.12659s0073, Bostr.30275s0453, Bostr.9345s0075, Bostr.10689s0063, Bostr.7867s0657, Bostr.29827s0091, Bostr.15697s0023, Bostr.26959s0286, Bostr.0597s0135, Bostr.15774s0239, Bostr.26833s0394, Bostr.10273s0262, Bostr.26527s0418, Bostr.28625s0233,
Bostr.15654s0018, Bostr.26959s0303, Bostr.13175s0033, Bostr.26959s0247, Bostr.13175s0034, Bostr.2902s0324, Bostr.6251s0075, Bostr.14419s0070, Bostr.6251s0083, Bostr.13129s0157, Bostr.13671s0457, Bostr.2902s0104, Bostr.29223s0113, Bostr.5763s0006, Bostr.3359s0044, Bostr.9600s0048, Bostr.13671s0306, Bostr.6758s0012, Bostr.18473s0138, Bostr.26833s0108, Bostr.6773s0007, Bostr.0568s0372, Bostr.27895s0147, Bostr.25993s0318, Bostr.26527s0239,
Bostr.22252s0325, Bostr.26833s0166, Bostr.7200s0071, Bostr.5022s0024, Bostr.19412s0001, Bostr.18473s0352, Bostr.23794s0078, Bostr.20903s0083, Bostr.30275s0068, Bostr.27895s0152, Bostr.0568s0166, Bostr.19424s0833, Bostr.7867s0602, Bostr.13404s0039, Bostr.26675s0141, Bostr.17016s0006, Bostr.7867s1246, Bostr.15697s0432, Bostr.26527s0263, Bostr.7128s0400, Bostr.7867s1036, Bostr.26833s0240, Bostr.12302s0031, Bostr.26675s0154, Bostr.28243s0022,
Bostr.7128s0466, Bostr.26833s0951, Bostr.20041s0003, Bostr.13671s0342, Bostr.30275s0298, Bostr.0556s0399, Bostr.6864s0122, Bostr.23794s0290, Bostr.25494s0055, Bostr.12659s0034, Bostr.27895s0080, Bostr.13671s0274, Bostr.15697s0439, Bostr.10040s0284, Bostr.0568s0131, Bostr.0556s0798, Bostr.7867s1086, Bostr.3279s0013, Bostr.15774s0329, Bostr.28243s0014, Bostr.17584s0003, Bostr.29827s0207, Bostr.0124s0056, Bostr.6251s0118, Bostr.2128s0174,
Bostr.28625s0292, Bostr.18351s0377, Bostr.22157s0117, Bostr.0597s0070, Bostr.3640s0105, Bostr.7128s0144, Bostr.2902s0140, Bostr.30287s0001, Bostr.26527s0405, Bostr.24513s0037, Bostr.20505s0088, Bostr.13208s0032, Bostr.25219s0417, Bostr.7903s0002, Bostr.0597s0115, Bostr.25219s0524, Bostr.9345s0038, Bostr.2983s0101, Bostr.0597s0207, Bostr.0697s0018, Bostr.4825s0002, Bostr.4825s0016, Bostr.7128s0457, Bostr.9600s0010, Bostr.25993s0148,
Bostr.8819s0082, Bostr.23794s0733, Bostr.12302s0030, Bostr.26326s0172, Bostr.26326s0162, Bostr.7867s1029, Bostr.10273s0152, Bostr.19272s0002, Bostr.7867s0447, Bostr.7867s1524, Bostr.7867s1028, Bostr.20129s0509, Bostr.19961s0001, Bostr.15774s0198, Bostr.10040s0255, Bostr.19424s0154, Bostr.7867s0067, Bostr.6251s0004, Bostr.7867s0652, Bostr.7903s0038, Bostr.13671s0305, Bostr.25463s0359, Bostr.26675s0379, Bostr.22157s0014, Bostr.29827s0245,
Bostr.19424s0932, Bostr.13671s0390, Bostr.18351s0017, Bostr.26833s0217, Bostr.26675s0318, Bostr.13129s0137, Bostr.28625s0119, Bostr.26527s0386, Bostr.7867s0152, Bostr.17775s0005, Bostr.25993s0556, Bostr.13175s0032, Bostr.11774s0005, Bostr.0568s0142, Bostr.23794s0455, Bostr.30275s0301, Bostr.25463s0154, Bostr.0556s0791, Bostr.23794s0787, Bostr.19424s0043, Bostr.15654s0096, Bostr.20129s0066, Bostr.24399s0077, Bostr.0124s0082, Bostr.0556s0104,
Bostr.7128s0007, Bostr.0568s0518, Bostr.6192s0002, Bostr.26833s0257, Bostr.1460s0040, Bostr.25993s0432, Bostr.26675s0114, Bostr.2983s0058, Bostr.18351s0170, Bostr.28625s0324, Bostr.23794s0127, Bostr.0556s0726, Bostr.2128s0047, Bostr.7867s0818, Bostr.10399s0001, Bostr.0597s0210, Bostr.15774s0269, Bostr.7903s0132, Bostr.29246s0012, Bostr.0597s0194, Bostr.5022s0115, Bostr.23794s0278, Bostr.25542s0190, Bostr.7867s1580, Bostr.7200s0043,
Bostr.22157s0005, Bostr.25494s0001, Bostr.22252s0295, Bostr.26675s0070, Bostr.3148s0225, Bostr.6758s0046, Bostr.0124s0081, Bostr.10040s0245, Bostr.18473s0089, Bostr.7128s0562, Bostr.13158s0125, Bostr.13158s0118, Bostr.18351s0109, Bostr.7128s0476, Bostr.28625s0015, Bostr.20903s0074, Bostr.22929s0001, Bostr.25219s0157, Bostr.25453s0001, Bostr.5022s0053, Bostr.26675s0347, Bostr.1460s0020, Bostr.18473s0055, Bostr.13671s0352, Bostr.26326s0064,
Bostr.19424s0545, Bostr.10689s0058, Bostr.18473s0232, Bostr.13158s0287, Bostr.2570s0066, Bostr.7603s0001, Bostr.6251s0120, Bostr.20129s0267, Bostr.18351s0379, Bostr.7867s1348, Bostr.25993s0150, Bostr.7522s0001, Bostr.13175s0016, Bostr.12302s0089, Bostr.19424s0045, Bostr.25542s0068, Bostr.8819s0105, Bostr.11568s0031, Bostr.15697s0437, Bostr.0556s0154, Bostr.20129s0004, Bostr.11793s0068, Bostr.15697s0408, Bostr.13129s0339, Bostr.22000s0001,
Bostr.6251s0168, Bostr.10199s0066, Bostr.7867s1411, Bostr.7867s1639, Bostr.15774s0117, Bostr.0556s0639, Bostr.7128s0568, Bostr.20129s0169, Bostr.26675s0069, Bostr.20129s0235, Bostr.25219s0355, Bostr.25375s0018, Bostr.27895s0005, Bostr.3359s0146, Bostr.30275s0009, Bostr.15774s0126, Bostr.22598s0003, Bostr.0124s0088, Bostr.3640s0016, Bostr.20129s0529, Bostr.19424s0197, Bostr.0568s0472, Bostr.26527s0185, Bostr.12587s0002, Bostr.26959s0306,
Bostr.30275s0174, Bostr.0556s0792, Bostr.15697s0260, Bostr.23794s0100, Bostr.9345s0063, Bostr.19424s0786, Bostr.16335s0072, Bostr.25375s0027, Bostr.20505s0066, Bostr.19424s0563, Bostr.10040s0238, Bostr.6758s0011, Bostr.3279s0011, Bostr.10273s0009, Bostr.26959s0370, Bostr.26527s0119, Bostr.6864s0217, Bostr.5325s0063, Bostr.18975s0001, Bostr.25463s0153, Bostr.0568s0359, Bostr.28883s0001, Bostr.25993s0555, Bostr.13129s0208, Bostr.12302s0053,
Bostr.3288s0084, Bostr.0556s0799, Bostr.7903s0174, Bostr.8819s0101, Bostr.27895s0168, Bostr.5763s0045, Bostr.26675s0107, Bostr.10199s0054, Bostr.24513s0004, Bostr.5325s0134, Bostr.26326s0139, Bostr.15697s0090, Bostr.2902s0056, Bostr.0556s0020, Bostr.17775s0029, Bostr.0556s0422, Bostr.3359s0038, Bostr.15774s0205, Bostr.13129s0136, Bostr.19424s0853, Bostr.7128s0394, Bostr.23794s0307, Bostr.27991s0013, Bostr.26833s0663, Bostr.20129s0535,
Bostr.19424s0466, Bostr.19424s0616, Bostr.19424s0494, Bostr.0556s0587, Bostr.25993s0411, Bostr.29827s0166, Bostr.7128s0508, Bostr.3148s0122, Bostr.7128s0701, Bostr.25993s0605, Bostr.2902s0296, Bostr.10273s0103, Bostr.14547s0006, Bostr.3148s0229, Bostr.13158s0027, Bostr.7128s0425, Bostr.2902s0317, Bostr.14419s0024, Bostr.15774s0184, Bostr.7200s0196, Bostr.15697s0174, Bostr.29223s0164, Bostr.24513s0133, Bostr.7903s0112, Bostr.13083s0068,
Bostr.26326s0123, Bostr.7128s0664, Bostr.25993s0064, Bostr.15774s0200, Bostr.15654s0053, Bostr.7867s0476, Bostr.0597s0209, Bostr.24513s0148, Bostr.6192s0009, Bostr.25463s0265, Bostr.7128s0066, Bostr.7867s1478, Bostr.20505s0117, Bostr.0556s0098, Bostr.9686s0005, Bostr.19424s0776, Bostr.7867s0786, Bostr.7867s0248, Bostr.12302s0139, Bostr.29981s0002, Bostr.10273s0175, Bostr.13389s0001, Bostr.25993s0561, Bostr.30275s0410, Bostr.21554s0013,
Bostr.22495s0004, Bostr.10040s0276, Bostr.7128s0139, Bostr.25463s0076, Bostr.27991s0198, Bostr.18351s0387, Bostr.19424s0311, Bostr.7128s0514, Bostr.10199s0079, Bostr.28625s0003, Bostr.23794s0545, Bostr.7128s0328, Bostr.29514s0049, Bostr.15697s0257, Bostr.29827s0014, Bostr.18308s0001, Bostr.3288s0052, Bostr.20505s0056, Bostr.20129s0355, Bostr.5512s0001, Bostr.8819s0050, Bostr.0124s0176, Bostr.7867s0792, Bostr.25219s0121, Bostr.10199s0155,
Bostr.25542s0009, Bostr.19424s1035, Bostr.25463s0314, Bostr.1460s0126, Bostr.1460s0171, Bostr.20505s0172, Bostr.23794s0016, Bostr.0597s0189, Bostr.7867s1093, Bostr.0124s0157, Bostr.25219s0491, Bostr.17775s0032, Bostr.25993s0175, Bostr.20129s0154, Bostr.29827s0264, Bostr.25463s0030, Bostr.25219s0319, Bostr.26326s0126, Bostr.25993s0330, Bostr.5763s0047, Bostr.24399s0038, Bostr.19424s0880, Bostr.26675s0001, Bostr.26959s0365, Bostr.9638s0034,
Bostr.13129s0507, Bostr.13671s0105, Bostr.0556s0169, Bostr.5325s0113, Bostr.10689s0131, Bostr.25494s0031, Bostr.13671s0295, Bostr.19424s0401, Bostr.0556s0413, Bostr.12302s0124, Bostr.22252s0173, Bostr.13129s0372, Bostr.9017s0009, Bostr.6864s0144, Bostr.19424s1088, Bostr.15774s0122, Bostr.2983s0017, Bostr.6864s0008, Bostr.7867s0633, Bostr.26833s0942, Bostr.21554s0008, Bostr.13671s0246, Bostr.18351s0257, Bostr.26959s0128, Bostr.13158s0178,
Bostr.26675s0277, Bostr.13129s0075, Bostr.24513s0169, Bostr.12659s0375, Bostr.10040s0273, Bostr.2128s0094, Bostr.0568s0001, Bostr.10040s0204, Bostr.13129s0336, Bostr.26675s0046, Bostr.2983s0125, Bostr.10273s0171, Bostr.28625s0004, Bostr.13671s0212, Bostr.26833s0974, Bostr.7903s0039, Bostr.25463s0163, Bostr.12659s0155, Bostr.18473s0198, Bostr.7867s1054, Bostr.3127s0002, Bostr.0568s0061, Bostr.13158s0017, Bostr.7128s0469, Bostr.15654s0017,
Bostr.10040s0292, Bostr.7903s0082, Bostr.18351s0391, Bostr.26527s0006, Bostr.7903s0055, Bostr.7305s0073, Bostr.25570s0005, Bostr.18473s0217, Bostr.17775s0027, Bostr.0556s0206, Bostr.6864s0220, Bostr.13129s0042, Bostr.29223s0056, Bostr.7867s1427, Bostr.10273s0390, Bostr.25993s0422, Bostr.12302s0074, Bostr.7903s0026, Bostr.20505s0039, Bostr.19424s0933, Bostr.21879s0001, Bostr.0568s0364, Bostr.25993s0218, Bostr.3359s0176, Bostr.10689s0120,
Bostr.7867s1260, Bostr.25463s0281, Bostr.19424s0196, Bostr.22252s0188, Bostr.7867s0199, Bostr.12659s0093, Bostr.23794s0688, Bostr.15697s0113, Bostr.3751s0031, Bostr.17053s0001, Bostr.18473s0271, Bostr.30222s0001, Bostr.18351s0386, Bostr.14612s0001, Bostr.26675s0110, Bostr.7867s1604, Bostr.2128s0056, Bostr.19424s0863, Bostr.2128s0081, Bostr.25570s0006, Bostr.7867s1104, Bostr.7867s0428, Bostr.20129s0275, Bostr.0556s0496, Bostr.7867s0044,
Bostr.11793s0061, Bostr.25219s0091, Bostr.25219s0376, Bostr.20129s0151, Bostr.15697s0211, Bostr.26833s0109, Bostr.7867s0616, Bostr.7867s0037, Bostr.22252s0281, Bostr.18473s0206, Bostr.7305s0038, Bostr.7867s1563, Bostr.12722s0023, Bostr.24399s0050, Bostr.19424s0525, Bostr.2570s0034, Bostr.12659s0189, Bostr.29827s0150, Bostr.0124s0055, Bostr.7867s0656, Bostr.7128s0551, Bostr.0568s0250, Bostr.24513s0033, Bostr.2128s0108, Bostr.7903s0097,
Bostr.18351s0043, Bostr.19424s0574, Bostr.20129s0455, Bostr.10199s0159, Bostr.26681s0001, Bostr.0568s0108, Bostr.19424s0902, Bostr.3751s0044, Bostr.24399s0041, Bostr.8819s0163, Bostr.13129s0135, Bostr.7867s0390, Bostr.8819s0177, Bostr.14319s0001, Bostr.7867s0270, Bostr.27895s0169, Bostr.10273s0225, Bostr.10689s0027, Bostr.7305s0080, Bostr.10040s0130, Bostr.18473s0093, Bostr.6864s0219, Bostr.23794s0343, Bostr.0556s0523, Bostr.26675s0294,
Bostr.0556s0116, Bostr.25463s0225, Bostr.0597s0126, Bostr.26833s0244, Bostr.28243s0072, Bostr.23794s0871, Bostr.7305s0022, Bostr.26527s0299, Bostr.3148s0189, Bostr.12433s0001, Bostr.26326s0036, Bostr.13129s0143, Bostr.0556s0139, Bostr.13129s0189, Bostr.25542s0145, Bostr.30057s0022, Bostr.19046s0064, Bostr.26128s0001, Bostr.19424s0312, Bostr.3148s0001, Bostr.28243s0005, Bostr.1460s0204, Bostr.2570s0125, Bostr.23794s0826, Bostr.26326s0061,
Bostr.2021s0031, Bostr.15697s0419, Bostr.15697s0312, Bostr.18351s0139, Bostr.17584s0020, Bostr.19424s0801, Bostr.3359s0127, Bostr.24513s0095, Bostr.18473s0231, Bostr.23794s0243, Bostr.10273s0242, Bostr.0568s0073, Bostr.5022s0131, Bostr.13083s0016, Bostr.0142s0003, Bostr.30275s0332, Bostr.4575s0001, Bostr.13671s0176, Bostr.8819s0176, Bostr.3148s0271, Bostr.29505s0031, Bostr.26833s0104, Bostr.3148s0216, Bostr.17091s0001, Bostr.7867s0257,
Bostr.15654s0075, Bostr.19424s0544, Bostr.22252s0342, Bostr.20311s0002, Bostr.2983s0081, Bostr.6769s0004, Bostr.0568s0137, Bostr.15697s0330, Bostr.7305s0081, Bostr.7867s0065, Bostr.22157s0063, Bostr.30275s0471, Bostr.7128s0496, Bostr.29223s0163, Bostr.0124s0029, Bostr.15774s0163, Bostr.26959s0238, Bostr.23794s0574, Bostr.28830s0002, Bostr.30275s0132, Bostr.10689s0132, Bostr.26833s0745, Bostr.12302s0042, Bostr.7867s1008, Bostr.7867s1349,
Bostr.0556s0431, Bostr.25213s0001, Bostr.6885s0001, Bostr.2021s0020, Bostr.20821s0001, Bostr.26689s0001, Bostr.2618s0043, Bostr.29505s0045, Bostr.25993s0277, Bostr.25542s0143, Bostr.13129s0059, Bostr.6758s0072, Bostr.13129s0051, Bostr.2570s0022, Bostr.30275s0207, Bostr.10064s0052, Bostr.20505s0181, Bostr.20505s0052, Bostr.30057s0099, Bostr.20505s0157, Bostr.25219s0460, Bostr.26527s0373, Bostr.5763s0053, Bostr.24399s0061, Bostr.25993s0136,
Bostr.7867s0050, Bostr.29223s0050, Bostr.13175s0072, Bostr.17586s0001, Bostr.0568s0026, Bostr.2983s0142, Bostr.7128s0113, Bostr.8169s0024, Bostr.20129s0358, Bostr.0556s0176, Bostr.0568s0573, Bostr.0568s0383, Bostr.10689s0134, Bostr.19424s0858, Bostr.2570s0240, Bostr.1460s0060, Bostr.24976s0001, Bostr.12302s0152, Bostr.7867s1293, Bostr.13671s0368, Bostr.19236s0001, Bostr.16335s0052, Bostr.6371s0001, Bostr.7867s1024, Bostr.0568s0297,
Bostr.26959s0002, Bostr.26675s0249, Bostr.1040s0015, Bostr.19424s0109, Bostr.2618s0025, Bostr.18351s0407, Bostr.21554s0009, Bostr.26675s0140, Bostr.0556s0683, Bostr.25463s0302, Bostr.13671s0346, Bostr.25219s0527, Bostr.0568s0490, Bostr.26959s0403, Bostr.12302s0090, Bostr.6251s0139, Bostr.7867s0289, Bostr.25463s0185, Bostr.7867s1522, Bostr.11585s0001, Bostr.26326s0143, Bostr.7867s1344, Bostr.7867s0900, Bostr.14419s0078, Bostr.19424s0542,
Bostr.15697s0346, Bostr.1040s0011, Bostr.0124s0080, Bostr.3279s0028, Bostr.27895s0011, Bostr.25993s0228, Bostr.9345s0035, Bostr.11488s0006, Bostr.26675s0401, Bostr.17584s0008, Bostr.7867s1465, Bostr.10273s0137, Bostr.7128s0164, Bostr.13129s0333, Bostr.5325s0021, Bostr.7365s0024, Bostr.29223s0031, Bostr.29827s0055, Bostr.0568s0014, Bostr.26833s0777, Bostr.13671s0255, Bostr.3359s0164, Bostr.2021s0016, Bostr.15774s0300, Bostr.25993s0237,
Bostr.13129s0371, Bostr.7128s0187, Bostr.29223s0115, Bostr.8169s0052, Bostr.2570s0015, Bostr.7867s0612, Bostr.9638s0007, Bostr.29827s0032, Bostr.13158s0004, Bostr.3148s0201, Bostr.26527s0359, Bostr.27991s0222, Bostr.19424s0340, Bostr.10273s0444, Bostr.2900s0001, Bostr.23794s0811, Bostr.0124s0138, Bostr.25463s0301, Bostr.13158s0097, Bostr.26675s0384, Bostr.17056s0001, Bostr.20505s0104, Bostr.5763s0013, Bostr.12659s0428, Bostr.1460s0049,
Bostr.10040s0308, Bostr.5325s0114, Bostr.26959s0208, Bostr.9638s0047, Bostr.2021s0054, Bostr.25542s0163, Bostr.1040s0076, Bostr.3279s0027, Bostr.26833s0407, Bostr.25281s0001, Bostr.15697s0018, Bostr.25219s0168, Bostr.2199s0025, Bostr.19424s0359, Bostr.26527s0296, Bostr.3148s0154, Bostr.25993s0354, Bostr.13671s0473, Bostr.7128s0114, Bostr.25463s0198, Bostr.0697s0086, Bostr.7200s0185, Bostr.9638s0107, Bostr.23794s0306, Bostr.7128s0638,
Bostr.21524s0002, Bostr.20910s0012, Bostr.19424s0186, Bostr.7867s1193, Bostr.23794s0774, Bostr.26959s0318, Bostr.30275s0196, Bostr.25463s0374, Bostr.12659s0049, Bostr.7867s1456, Bostr.20129s0041, Bostr.12659s0257, Bostr.26326s0051, Bostr.25542s0121, Bostr.29827s0087, Bostr.2618s0044, Bostr.15774s0052, Bostr.30275s0069, Bostr.28625s0086, Bostr.13129s0151, Bostr.25993s0076, Bostr.27895s0110, Bostr.2128s0112, Bostr.19412s0005, Bostr.30275s0011,
Bostr.26675s0345, Bostr.12659s0072, Bostr.3359s0114, Bostr.10089s0006, Bostr.7128s0003, Bostr.13083s0056, Bostr.15774s0280, Bostr.7903s0072, Bostr.30057s0055, Bostr.29827s0239, Bostr.0568s0060, Bostr.7128s0092, Bostr.2021s0014, Bostr.19424s0376, Bostr.7305s0024, Bostr.13158s0051, Bostr.26833s0909, Bostr.0556s0317, Bostr.7305s0019, Bostr.24399s0051, Bostr.10689s0007, Bostr.26675s0237, Bostr.7867s1581, Bostr.25463s0176, Bostr.14018s0001,
Bostr.25219s0299, Bostr.2021s0131, Bostr.27991s0217, Bostr.15774s0003, Bostr.12302s0154, Bostr.12659s0273, Bostr.10040s0122, Bostr.14496s0001, Bostr.28625s0022, Bostr.22252s0306, Bostr.18351s0245, Bostr.6758s0080, Bostr.20055s0038, Bostr.13129s0040, Bostr.7128s0111, Bostr.7903s0144, Bostr.2444s0001, Bostr.24513s0185, Bostr.25463s0044, Bostr.11793s0085, Bostr.13404s0081, Bostr.23794s0719, Bostr.26675s0202, Bostr.29514s0047, Bostr.14547s0005,
Bostr.28625s0149, Bostr.7867s0845, Bostr.3148s0198, Bostr.25993s0029, Bostr.18351s0389, Bostr.18351s0411, Bostr.25993s0560, Bostr.3877s0059, Bostr.7128s0345, Bostr.30275s0300, Bostr.1774s0017, Bostr.29827s0277, Bostr.2590s0001, Bostr.0568s0576, Bostr.20505s0014, Bostr.20129s0445, Bostr.13129s0257, Bostr.3359s0165, Bostr.1460s0047, Bostr.25219s0008, Bostr.0597s0193, Bostr.3148s0139, Bostr.10199s0128, Bostr.29505s0012, Bostr.1040s0014,
Bostr.7867s0511, Bostr.25463s0387, Bostr.26959s0413, Bostr.22252s0217, Bostr.29827s0244, Bostr.26326s0026, Bostr.25993s0352, Bostr.10064s0004, Bostr.3359s0052, Bostr.7128s0062, Bostr.26675s0183, Bostr.2570s0006, Bostr.7128s0395, Bostr.27991s0196, Bostr.29938s0001, Bostr.15774s0324, Bostr.0568s0216, Bostr.25542s0116, Bostr.18351s0177, Bostr.23997s0019, Bostr.17584s0023, Bostr.12659s0148, Bostr.2570s0175, Bostr.11793s0119, Bostr.19424s0471,
Bostr.26675s0346, Bostr.19424s0688, Bostr.28830s0001, Bostr.18473s0075, Bostr.10273s0138, Bostr.29505s0044, Bostr.29827s0033, Bostr.26326s0010, Bostr.10040s0098, Bostr.2021s0066, Bostr.28243s0013, Bostr.7200s0149, Bostr.20903s0058, Bostr.19424s0828, Bostr.9544s0001, Bostr.12659s0373, Bostr.22252s0229, Bostr.22157s0062, Bostr.26675s0276, Bostr.21554s0017, Bostr.7128s0522, Bostr.19424s0187, Bostr.20903s0056, Bostr.13404s0056, Bostr.6864s0007,
Bostr.11928s0001, Bostr.15697s0063, Bostr.26128s0002, Bostr.19424s0163, Bostr.7867s0380, Bostr.28625s0293, Bostr.29827s0034, Bostr.29827s0127, Bostr.26833s0800, Bostr.2983s0085, Bostr.27299s0001, Bostr.0597s0191, Bostr.7128s0159, Bostr.20129s0110, Bostr.26527s0191, Bostr.18473s0332, Bostr.26527s0375, Bostr.2570s0219, Bostr.0556s0207, Bostr.29514s0048, Bostr.7903s0096, Bostr.19424s0424, Bostr.26833s0499, Bostr.18473s0302, Bostr.26833s0048,
Bostr.13158s0350, Bostr.3359s0147, Bostr.0568s0453, Bostr.6300s0001, Bostr.5325s0077, Bostr.7902s0001, Bostr.19424s0036, Bostr.0568s0557, Bostr.22252s0077, Bostr.8819s0010, Bostr.7200s0115, Bostr.26833s0950, Bostr.27991s0161, Bostr.10273s0343, Bostr.15774s0293, Bostr.10040s0323, Bostr.13158s0128, Bostr.10479s0001, Bostr.26675s0387, Bostr.8819s0016, Bostr.27895s0158, Bostr.20505s0139, Bostr.26326s0102, Bostr.29223s0152, Bostr.18351s0033,
Bostr.20055s0073, Bostr.0556s0203, Bostr.0556s0645, Bostr.7867s0307, Bostr.26326s0156, Bostr.7867s1179, Bostr.9600s0008, Bostr.27895s0109, Bostr.19424s0800, Bostr.7128s0499, Bostr.26833s0753, Bostr.3288s0032, Bostr.24513s0017, Bostr.2128s0008, Bostr.30275s0042, Bostr.13671s0343, Bostr.13158s0089, Bostr.14547s0023, Bostr.27991s0122, Bostr.19424s0224, Bostr.10689s0130, Bostr.20903s0059, Bostr.2570s0098, Bostr.4485s0001, Bostr.0556s0641,
Bostr.29223s0025, Bostr.7200s0174, Bostr.7128s0019, Bostr.13671s0456, Bostr.7867s0966, Bostr.30057s0080, Bostr.7867s1440, Bostr.0597s0146, Bostr.27991s0035, Bostr.26675s0059, Bostr.7903s0017, Bostr.26326s0101, Bostr.10040s0249, Bostr.3288s0159, Bostr.26833s0763, Bostr.5022s0112, Bostr.13671s0003, Bostr.22252s0248, Bostr.19424s0223, Bostr.27895s0001, Bostr.0568s0238, Bostr.13129s0074, Bostr.7867s0814, Bostr.18473s0275, Bostr.18606s0001,
Bostr.7365s0063, Bostr.12659s0252, Bostr.10273s0084, Bostr.29044s0101, Bostr.7867s1294, Bostr.7867s1394, Bostr.0568s0156, Bostr.26833s0820, Bostr.22687s0001, Bostr.14419s0001, Bostr.0556s0223, Bostr.0556s0668, Bostr.2128s0023, Bostr.7867s1484, Bostr.7867s1150, Bostr.5763s0026, Bostr.12659s0222, Bostr.13129s0481, Bostr.29514s0004, Bostr.29257s0001, Bostr.25993s0003, Bostr.10040s0298, Bostr.24513s0046, Bostr.29223s0177, Bostr.23794s0657,
Bostr.28625s0319, Bostr.18351s0184, Bostr.7867s0029, Bostr.18473s0194, Bostr.0568s0370, Bostr.30275s0231, Bostr.7867s0357, Bostr.26527s0423, Bostr.18351s0036, Bostr.15774s0279, Bostr.15697s0293, Bostr.5325s0104, Bostr.25993s0369, Bostr.27895s0059, Bostr.15774s0232, Bostr.19424s0388, Bostr.7867s1077, Bostr.23794s0055, Bostr.26959s0081, Bostr.24513s0063, Bostr.27991s0111, Bostr.5252s0001, Bostr.29827s0216, Bostr.20903s0126, Bostr.25219s0037,
Bostr.10689s0129, Bostr.13129s0338, Bostr.30275s0469, Bostr.26833s0817, Bostr.18473s0072, Bostr.6251s0162, Bostr.15697s0354

Regulon: Bostr.12302s0024 targets
